Organism: Elaeis guineensis
Source: MapMan bin assignment (PLAZA 5.0)

Carrier protein (2):
p5.00_sc00030_p0108, p5.00_sc00075_p0021

Factor (1):
p5.00_sc00059_p0036

Factor (2):
p5.00_sc00004_p0423 p5.00_sc00007_p0216

MapMan bin: Coenzyme metabolism > iron-sulfur cluster assembly machinery > cytosolic CIA system > transfer phase
Identifier: 7.11.3.2
Parent bin: Coenzyme metabolism > iron-sulfur cluster assembly machinery > cytosolic CIA system
Child terms with annotated genes: Coenzyme metabolism > iron-sulfur cluster assembly machinery > cytosolic CIA system > transfer phase > carrier protein (CIA2/AE7) (2); Coenzyme metabolism > iron-sulfur cluster assembly machinery > cytosolic CIA system > transfer phase > assembly factor (MMS19) (1); Coenzyme metabolism > iron-sulfur cluster assembly machinery > cytosolic CIA system > transfer phase > assembly factor (NAR1) (2)
